Organism: Umbelopsis vinacea. Proteins placed by automatic annotation (unreviewed entries).

Sub-pathway: UMP from uridine
Step 1 of 1: uridine/cytidine kinase (EC 2.7.1.48). Genes: INT44_005862 (A0A8H7Q1B4)
  cytidine + ATP = CMP + ADP + H(+) [RHEA:24674]
  uridine + ATP = UMP + ADP + H(+) [RHEA:16825]

Not placed at a step:
Other members. Genes: INT44_005474 (A0A8H7Q7A0)

Pathway: UMP biosynthesis via salvage pathway (pyrimidine metabolism) in Umbelopsis vinacea.
